Coenzyme A biosynthesis in Saccharopolyspora elongata

Class: Cofactor biosynthesis. Proteins placed by automatic annotation (unreviewed entries).

Sub-pathway: CoA from (R)-pantothenate
Step 1 of 5: pantothenate kinase (EC 2.7.1.33). Genes: coaX (E1288_12595, A0A4R4Z584), coaA (E1288_09860, A0A4R4Z5N2)
  (R)-pantothenate + ATP = (R)-4'-phosphopantothenate + ADP + H(+) [RHEA:16373]
Step 3 of 5: phosphopantothenoylcysteine decarboxylase (EC 4.1.1.36); phosphopantothenate--cysteine ligase (CTP) (EC 6.3.2.5). Genes: coaBC (E1288_39040, A0A4R4Y5T3)
  N-[(R)-4-phosphopantothenoyl]-L-cysteine + H(+) = (R)-4'-phosphopantetheine + CO2 [RHEA:16793]
  (R)-4'-phosphopantothenate + L-cysteine + CTP = N-[(R)-4-phosphopantothenoyl]-L-cysteine + CMP + diphosphate + H(+) [RHEA:19397]
Step 4 of 5: pantetheine-phosphate adenylyltransferase (EC 2.7.7.3). Genes: coaD (E1288_13280, A0A4R4Z2C7)
  (R)-4'-phosphopantetheine + ATP + H(+) = 3'-dephospho-CoA + diphosphate [RHEA:19801]
Step 5 of 5: dephospho-CoA kinase (EC 2.7.1.24). Genes: coaE (E1288_20895, A0A4R4YZ18)
  3'-dephospho-CoA + ATP = ADP + CoA + H(+) [RHEA:18245]
